One subsystem of EMBL GEMs Solibacillus silvestris DSM 12223, a genome-scale metabolic model of Solibacillus silvestris DSM 12223: 11 reactions and 16 genes.
The model file names no subsystems; reactions are grouped by the subsystem or pathway that their identifiers have in BiGG, VMH, KEGG or MetaCyc, so a group may be only a fragment of its pathway.

1. Oxoglutarate dehydrogenase (dihydrolipoamide S-succinyltransferase), EC 2.3.1.61
   CoA + S Succinyldihydrolipoamide => Succinyl-CoA + Dihydrolipoamide  (cytosol)
   Genes: WP_008407261.1

2. Succinyl-CoA synthetase (ADP-forming), EC 6.2.1.5
   ATP + CoA + Succinate <=> ADP + Phosphate + Succinyl-CoA  (cytosol)
   Genes: WP_008403301.1 and WP_008403302.1

3. Fumarase, EC 4.2.1.2
   Fumarate + H2O <=> L-Malate  (cytosol)
   Genes: WP_008405710.1 or WP_008406176.1

4. Malate dehydrogenase, EC 1.1.1.37
   L-Malate + NAD+ <=> H+ + NADH + Oxaloacetate  (cytosol)
   Genes: WP_008407753.1

5. Citrate synthase, EC 2.3.3.3
   Acetyl-CoA + H2O + Oxaloacetate => Citrate + CoA + H+  (cytosol)
   Genes: WP_008407756.1

6. Aconitase, EC 4.2.1.3
   Citrate <=> Isocitrate  (cytosol)
   Genes: WP_008407118.1

7. Isocitrate dehydrogenase (NADP), EC 1.1.1.42
   Isocitrate + NADP+ <=> 2-Oxoglutarate + CO2 + NADPH  (cytosol)
   Genes: WP_008407755.1

8. 2-Oxogluterate dehydrogenase, EC 2.3.1.61
   2-Oxoglutarate + CoA + NAD+ => CO2 + NADH + Succinyl-CoA  (cytosol)
   Genes: WP_008403464.1 and WP_008407261.1 and WP_008407264.1

9. 2 oxoglutarate decarboxylase, EC 4.1.1.71
   2-Oxoglutarate + H+ => CO2 + Succinic semialdehyde  (cytosol)
   Genes: WP_008408139.1

10. Malate dehydrogenase (ubiquinone 8 as acceptor)
   L-Malate + Ubiquinone-8 => Oxaloacetate + Ubiquinol-8  (cytosol)
   Genes: WP_008407056.1

11. Succinate dehydrogenase, EC 1.3.5.1
   FADH2 + Fumarate => FAD + Succinate  (cytosol)
   Genes: WP_008405036.1 and WP_008405037.1 and WP_008405039.1

Genes: WP_008407118.1, WP_008407261.1, WP_008403464.1, WP_008407264.1, WP_008407756.1, WP_008405710.1, WP_008406176.1, WP_008407755.1, WP_008407753.1, WP_008407056.1, WP_008408139.1, WP_008405036.1, WP_008405037.1, WP_008405039.1, WP_008403301.1, WP_008403302.1

Subsystem: Citric Acid Cycle